Purine biosynthesis in Undibacterium parvum DSM 23061

Genome GCF_003955735.1 (Betaproteobacteria); 17 of 20 orthologous groups present.

- PurF, Glutamine phosphoribosylpyrophosphate amidotransferase (COG0034; EC 2.4.2.14): EJN92_RS18115 (WP_126129103.1, 505 aa)
  5-phospho-beta-D-ribosylamine + L-glutamate + diphosphate = 5-phospho-alpha-D-ribose 1-diphosphate + L-glutamine + H2O
- PurD, Phosphoribosylamine-glycine ligase (COG0151; EC 6.3.4.13): EJN92_RS03695 (WP_126126586.1, 424 aa)
  5-phospho-beta-D-ribosylamine + glycine + ATP = N(1)-(5-phospho-beta-D-ribosyl)glycinamide + ADP + phosphate + H(+)
- PurN, Folate-dependent phosphoribosylglycinamide formyltransferase (COG0299; EC 2.1.2.2): EJN92_RS16535 (WP_126128822.1, 205 aa)
  N(1)-(5-phospho-beta-D-ribosyl)glycinamide + (6R)-10-formyltetrahydrofolate = N(2)-formyl-N(1)-(5-phospho-beta-D-ribosyl)glycinamide + (6S)-5,6,7,8-tetrahydrofolate + H(+)
- PurT, Formate-dependent phosphoribosylglycinamide formyltransferase (COG0027; EC 2.1.2.-): EJN92_RS16335 (WP_126128790.1, 404 aa)
- PurU, Formyltetrahydrofolate hydrolase (COG0788; EC 3.5.1.10): EJN92_RS18470 (WP_126130015.1, 289 aa)
  (6R)-10-formyltetrahydrofolate + H2O = (6S)-5,6,7,8-tetrahydrofolate + formate + H(+)
- PurL1, Phosphoribosylformylglycinamidine (FGAM) synthase, synthetase domain (COG0046; EC 6.3.5.3): EJN92_RS18285 (WP_126129133.1, 1334 aa)
  N(2)-formyl-N(1)-(5-phospho-beta-D-ribosyl)glycinamide + L-glutamine + ATP + H2O = 2-formamido-N(1)-(5-O-phospho-beta-D-ribosyl)acetamidine + L-glutamate + ADP + phosphate + H(+)
- PurL2, Phosphoribosylformylglycinamidine (FGAM) synthase, glutamine amidotransferase domain (COG0047; EC 6.3.5.3): EJN92_RS18285 (WP_126129133.1, 1334 aa)
  N(2)-formyl-N(1)-(5-phospho-beta-D-ribosyl)glycinamide + L-glutamine + ATP + H2O = 2-formamido-N(1)-(5-O-phospho-beta-D-ribosyl)acetamidine + L-glutamate + ADP + phosphate + H(+)
- PurM, Phosphoribosylaminoimidazole (AIR) synthetase (COG0150; EC 6.3.3.1): EJN92_RS15030 (WP_126128570.1, 355 aa)
  2-formamido-N(1)-(5-O-phospho-beta-D-ribosyl)acetamidine + ATP = 5-amino-1-(5-phospho-beta-D-ribosyl)imidazole + ADP + phosphate + H(+)
- PurK, Phosphoribosylaminoimidazole carboxylase (NCAIR synthetase) (COG0026; EC 6.3.4.18): EJN92_RS02480 (WP_126126377.1, 403 aa)
  5-amino-1-(5-phospho-beta-D-ribosyl)imidazole + hydrogencarbonate + ATP = 5-carboxyamino-1-(5-phospho-D-ribosyl)imidazole + ADP + phosphate + 2 H(+)
- PurE, Phosphoribosylcarboxyaminoimidazole (NCAIR) mutase (COG0041; EC 5.4.99.18): EJN92_RS02485 (WP_126126378.1, 179 aa)
  5-carboxyamino-1-(5-phospho-D-ribosyl)imidazole + H(+) = 5-amino-1-(5-phospho-D-ribosyl)imidazole-4-carboxylate
- PurC, Phosphoribosylaminoimidazole-succinocarboxamide (SAICAR) synthase (COG0152; EC 6.3.2.6): EJN92_RS02490 (WP_126126379.1, 298 aa)
  5-amino-1-(5-phospho-D-ribosyl)imidazole-4-carboxylate + L-aspartate + ATP = (2S)-2-[5-amino-1-(5-phospho-beta-D-ribosyl)imidazole-4-carboxamido]succinate + ADP + phosphate + 2 H(+)
- PurB, Adenylosuccinate lyase (COG0015; EC 4.3.2.2): EJN92_RS12865 (WP_126128194.1, 475 aa)
  (1) N(6)-(1,2-dicarboxyethyl)-AMP = fumarate + AMP. (2) (2S)-2-[5-amino-1-(5-phospho-beta-D-ribosyl)imidazole-4-carboxamido]succinate = 5-amino-1-(5-phospho-beta-D-ribosyl)imidazole-4-carboxamide + fumarate
- PurH, Phosphoribosylaminoimidazolecarboxamide formyltransferase (AICAR transformylase) (COG0138; EC 2.1.2.3): EJN92_RS13225 (WP_126128260.1, 521 aa)
  (6R)-10-formyltetrahydrofolate + 5-amino-1-(5-phospho-beta-D-ribosyl)imidazole-4-carboxamide = 5-formamido-1-(5-phospho-D-ribosyl)imidazole-4-carboxamide + (6S)-5,6,7,8-tetrahydrofolate
- PurA, Adenylosuccinate synthase (COG0104; EC 6.3.4.4): EJN92_RS00525 (WP_126126045.1, 437 aa)
  IMP + L-aspartate + GTP = N(6)-(1,2-dicarboxyethyl)-AMP + GDP + phosphate + 2 H(+)
- GuaB, IMP dehydrogenase/GMP reductase (COG0516; EC 1.1.1.205): EJN92_RS05615 (WP_126126909.1, 346 aa), EJN92_RS18620 (WP_126129195.1, 486 aa)
  IMP + NAD(+) + H2O = XMP + NADH + H(+)
- GuaA1, GMP synthase, glutamine amidotransferase domain (COG0518; EC 6.3.5.2): EJN92_RS18630 (WP_126129197.1, 530 aa), EJN92_RS19840 (WP_126129411.1, 238 aa)
  XMP + L-glutamine + ATP + H2O = GMP + L-glutamate + AMP + diphosphate + 2 H(+)
- GuaA2, GMP synthase, PP-ATPase domain/subunit (COG0519; EC 6.3.5.2): EJN92_RS18630 (WP_126129197.1, 530 aa)
  XMP + L-glutamine + ATP + H2O = GMP + L-glutamate + AMP + diphosphate + 2 H(+)
Not found in this genome: PurS (COG1828), PurP (COG1759), PurO (COG3363)
